Formaldehyde assimilation via RuMP pathway in Amphibacillus marinus

Class: One-carbon metabolism. Proteins placed by automatic annotation (unreviewed entries).

Sub-pathway: D-fructose 6-phosphate from D-ribulose 5-phosphate and formaldehyde
Step 1 of 2: 3-hexulose-6-phosphate synthase (EC 4.1.2.43). Genes: SAMN04488134_1156 (A0A1H8T780)
  D-ribulose 5-phosphate + formaldehyde = D-arabino-hex-3-ulose 6-phosphate [RHEA:25201]
